Transport in Tropicibacter litoreus R37 CECT 7639
Subsystem of EMBL GEMs Tropicibacter litoreus R37 CECT 7639, a genome-scale metabolic model of Tropicibacter litoreus R37 CECT 7639. It holds 51 reactions and 71 genes.
The model file names no subsystems; reactions are grouped by the subsystem or pathway that their identifiers have in BiGG, VMH, KEGG or MetaCyc, so a group may be only a fragment of its pathway.

reaction | equation | compartment | EC | gene rule | PMID
2PGLYCt6: 2 Phosphoglycolate transport inout via proton symport | H+ [extracellular space] + 2-Phosphoglycolate [extracellular space] <=> 2-Phosphoglycolate [cytosol] + H+ [cytosol] | several | - | - | -
3AMPt6: 3  AMP transport inout via proton symport | 3'-AMP [extracellular space] + H+ [extracellular space] <=> H+ [cytosol] + 3'-AMP [cytosol] | several | - | - | -
3CMPt6: 3  CMP transport in via proton symport | 3'-cmp [extracellular space] + H+ [extracellular space] <=> H+ [cytosol] + 3'-cmp [cytosol] | several | - | - | -
3GMPt6: Guanosine 3  phsophate transport inout via proton symport | 3'-GMP [extracellular space] + H+ [extracellular space] <=> H+ [cytosol] + 3'-GMP [cytosol] | several | - | - | -
3UMPt6: 3  UMP transport in via proton symport | 3'-UMP [extracellular space] + H+ [extracellular space] <=> H+ [cytosol] + 3'-UMP [cytosol] | several | - | - | -
ALAabc: L-alanine transport via ABC system | ATP [cytosol] + H2O [cytosol] + L-Alanine [extracellular space] => ADP [cytosol] + L-Alanine [cytosol] + H+ [cytosol] + Phosphate [cytosol] | several | - | (WP_085794502.1 and WP_085794503.1 and WP_085794504.1 and WP_085794558.1 and WP_085796248.1) or (WP_085794560.1 and WP_085794852.1 and WP_085795245.1 and WP_085795556.1 and WP_085796965.1) | -
CHOLSabc_1: Choline sulfate transport in via ABC system | ATP [cytosol] + H2O [cytosol] + Choline sulfate [extracellular space] => ADP [cytosol] + H+ [cytosol] + Phosphate [cytosol] + Choline sulfate [cytosol] | several | - | - | -
CITt12: Citrate transport in via Ni complex | Citrate [extracellular space] + H+ [extracellular space] + Nickel [extracellular space] => Citrate [cytosol] + H+ [cytosol] + Nickel [cytosol] | several | - | - | -
DACTt3: Diacetyl transport out via proton antiport | H+ [extracellular space] + Diacetyl [cytosol] => H+ [cytosol] + Diacetyl [extracellular space] | several | - | - | -
DALAt2r: D-alanine transport via proton symport | D-Alanine [extracellular space] + H+ [extracellular space] <=> D-Alanine [cytosol] + H+ [cytosol] | several | - | WP_085797526.1 | -
DSERt2: D-serine transport via proton symport | H+ [extracellular space] + D-Serine [extracellular space] <=> H+ [cytosol] + D-Serine [cytosol] | several | - | WP_085797526.1 | -
DXYLUDtex: 1-deoxy-d-xyluose transport | 1-deoxy-D-xylulose [extracellular space] <=> 1-deoxy-D-xylulose [periplasm] | several | - | - | -
FE2abc: Iron (II) transport via ABC system | ATP [cytosol] + H2O [cytosol] + Fe2+ [extracellular space] => ADP [cytosol] + Fe2+ [cytosol] + H+ [cytosol] + Phosphate [cytosol] | several | - | WP_085795621.1 or (WP_085794615.1 and WP_085798115.1) | -
FE3abc: Iron (III) transport via ABC system | ATP [cytosol] + H2O [cytosol] + Fe3+ [extracellular space] => ADP [cytosol] + Fe3+ [cytosol] + H+ [cytosol] + Phosphate [cytosol] | several | 3.6.3.30 | WP_085794615.1 and WP_085798115.1 | -
FRUpts: D-fructose transport via PEP:Pyr PTS | Phosphoenolpyruvate [cytosol] + D-Fructose [extracellular space] => D-Fructose 1-phosphate [cytosol] + Pyruvate [cytosol] | several | - | WP_085797751.1 or (WP_085794338.1 and WP_085796596.1 and WP_085797751.1) | -
GLCNt2r: D-gluconate transport via proton symport, reversible | D-Gluconate [extracellular space] + H+ [extracellular space] <=> D-Gluconate [cytosol] + H+ [cytosol] | several | - | - | -
GLNabc: L-glutamine transport via ABC system | ATP [cytosol] + H2O [cytosol] + L-Glutamine [extracellular space] => ADP [cytosol] + L-Glutamine [cytosol] + H+ [cytosol] + Phosphate [cytosol] | several | 3.6.3.21 | (WP_085796879.1 and WP_085798047.1 and WP_085798049.1) or (WP_085797106.1 and WP_085798047.1 and WP_085798048.1) | -
GLUabc: L-glutamate transport via ABC system | ATP [cytosol] + H2O [cytosol] + L-Glutamate [extracellular space] => ADP [cytosol] + L-Glutamate [cytosol] + H+ [cytosol] + Phosphate [cytosol] | several | 3.6.3.21 | WP_085798047.1 and WP_085798048.1 | -
GLUt2r: L glutamate transport via proton symport  reversible | L-Glutamate [extracellular space] + H+ [extracellular space] <=> L-Glutamate [cytosol] + H+ [cytosol] | several | - | WP_085794030.1 | -
GLUt4: Na+/glutamate symport | L-Glutamate [extracellular space] + Sodium [extracellular space] => L-Glutamate [cytosol] + Sodium [cytosol] | several | - | WP_085794030.1 | -
GLYBabc: Glycine betaine transport via ABC system | ATP [cytosol] + H2O [cytosol] + Glycine betaine [extracellular space] => ADP [cytosol] + Glycine betaine [cytosol] + H+ [cytosol] + Phosphate [cytosol] | several | - | WP_085795018.1 and WP_085795020.1 and WP_085798100.1 | -
GLYBt2r: Glycine betaine transport via proton symport, reversible | Glycine betaine [extracellular space] + H+ [extracellular space] <=> Glycine betaine [cytosol] + H+ [cytosol] | several | - | WP_085795548.1 or WP_085795925.1 | -
GLYC3Pabc: Sn-Glycerol 3-phosphate transport via ABC system | ATP [cytosol] + H2O [cytosol] + Glycerol 3-phosphate [extracellular space] => ADP [cytosol] + Glycerol 3-phosphate [cytosol] + H+ [cytosol] + Phosphate [cytosol] | several | 3.6.3.20 | WP_085797858.1 and WP_085797859.1 and WP_085797860.1 and WP_085797861.1 | -
ILEabc: L-isoleucine transport via ABC system | ATP [cytosol] + H2O [cytosol] + L-Isoleucine [extracellular space] => ADP [cytosol] + H+ [cytosol] + L-Isoleucine [cytosol] + Phosphate [cytosol] | several | - | (WP_085794502.1 and WP_085794503.1 and WP_085794504.1 and WP_085794558.1 and WP_085796248.1) or (WP_085794560.1 and WP_085794852.1 and WP_085795245.1 and WP_085795556.1 and WP_085796965.1) | -
INSTt2: Inositol transport in via proton symport | H+ [extracellular space] + Myo-Inositol [extracellular space] <=> H+ [cytosol] + Myo-Inositol [cytosol] | several | - | - | -
LEUabc: L-leucine transport via ABC system | ATP [cytosol] + H2O [cytosol] + L-Leucine [extracellular space] => ADP [cytosol] + H+ [cytosol] + L-Leucine [cytosol] + Phosphate [cytosol] | several | - | (WP_085794502.1 and WP_085794503.1 and WP_085794504.1 and WP_085794558.1 and WP_085796248.1) or (WP_085794560.1 and WP_085794852.1 and WP_085795245.1 and WP_085795556.1 and WP_085796965.1) | -
MGt5: Magnesium transport in/out via permease (no H+) | Magnesium [extracellular space] => Magnesium [cytosol] | several | - | WP_085794958.1 | -
MNabc: Manganese transport via ABC system | ATP [cytosol] + H2O [cytosol] + Mn2+ [extracellular space] => ADP [cytosol] + H+ [cytosol] + Mn2+ [cytosol] + Phosphate [cytosol] | several | 3.6.3.35 | WP_085796983.1 and WP_085796984.1 and WP_085796985.1 and WP_085796986.1 | -
NADHNQR: NADH: quinone oxidoreductas, NQR-type | 4 H+ [cytosol] + Sodium [cytosol] + NADH [cytosol] + Ubiquinone-8 [cytosol] => NAD+ [cytosol] + Ubiquinol-8 [cytosol] + 3 H+ [periplasm] + Sodium [periplasm] | several | - | WP_085797993.1 and WP_085797994.1 and WP_085797995.1 and WP_085797996.1 and WP_085797997.1 and WP_085797998.1 | -
NH4tpp_1: Ammonia ireversible transport (periplasm) | H+ [periplasm] + Ammonium [periplasm] => H+ [cytosol] + Ammonium [cytosol] | several | - | WP_085793952.1 | -
NO2t2r: Nitrite transport in via proton symport, reversible | H+ [extracellular space] + Nitrite [extracellular space] <=> H+ [cytosol] + Nitrite [cytosol] | several | - | - | -
OAO5t3pp: O-antigen unit (O5) translocase | H+ [periplasm] + Undecaprenyl diphosphate galactose-rhamnose-mannose-abequose-acetyl [cytosol] => H+ [cytosol] + Undecaprenyl diphosphate galactose-rhamnose-mannose-abequose-acetyl [periplasm] | several | - | - | -
OAO5t3ex: O-antigen unit (O5) translocase | Undecaprenyl diphosphate galactose-rhamnose-mannose-abequose-acetyl [periplasm] => Undecaprenyl diphosphate galactose-rhamnose-mannose-abequose-acetyl [extracellular space] | several | - | - | -
OCDCAt2pp: Octadecanoate transport via proton symport | H+ [periplasm] + Octadecanoate (n-C18:0) [periplasm] => H+ [cytosol] + Octadecanoate (n-C18:0) [cytosol] | several | - | WP_085793956.1 | -
OCDCEAt2pp: Octadecenoate transport via proton symport | H+ [periplasm] + Octadecenoate (n-C18:1) [periplasm] => H+ [cytosol] + Octadecenoate (n-C18:1) [cytosol] | several | - | WP_085793956.1 | -
PACt2r | H+ [extracellular space] + Phenylacetic acid [extracellular space] <=> H+ [cytosol] + Phenylacetic acid [cytosol] | several | - | - | -
PDIMAT: Pdima translocase | Phthiocerol dimycocerosate A (Mtb) [cytosol] => Phthiocerol dimycocerosate A (Mtb) [extracellular space] | several | - | - | -
PIabc: Phosphate transport via ABC system | ATP [cytosol] + H2O [cytosol] + Phosphate [extracellular space] => ADP [cytosol] + H+ [cytosol] + 2 Phosphate [cytosol] | several | 3.6.3.27 | WP_085795582.1 or (WP_085795580.1 and WP_085795581.1 and WP_085795582.1 and WP_085796370.1) | -
PIt7: Phosphate transport in/out via three Na+ symporter | 3 Sodium [extracellular space] + Phosphate [extracellular space] => 3 Sodium [cytosol] + Phosphate [cytosol] | several | - | WP_085793904.1 | -
PTRCabc: Putrescine transport via ABC system | ATP [cytosol] + H2O [cytosol] + Putrescine [extracellular space] => ADP [cytosol] + H+ [cytosol] + Phosphate [cytosol] + Putrescine [cytosol] | several | 3.6.3.31 | WP_085794127.1 and WP_085794129.1 and WP_085797088.1 and WP_085797090.1 | -
AGMPTRCtpp: Agmatine/putrescine antiporter (periplasm) | Putrescine [cytosol] + Agmatine [periplasm] <=> Agmatine [cytosol] + Putrescine [periplasm] | several | - | - | -
RMNabc: L-rhamnose transport (ATP-dependent) | ATP [cytosol] + H2O [cytosol] + L-Rhamnose [extracellular space] => ADP [cytosol] + H+ [cytosol] + Phosphate [cytosol] + L-Rhamnose [cytosol] | several | - | WP_085794435.1 and WP_085794436.1 and WP_085794437.1 and WP_085795360.1 and WP_085795361.1 | -
SERabcpp: L-serine transport via ABC system (periplasm) | ATP [cytosol] + H2O [cytosol] + L-Serine [periplasm] => ADP [cytosol] + H+ [cytosol] + Phosphate [cytosol] + L-Serine [cytosol] | several | - | WP_085795568.1 and WP_085795569.1 and WP_085795570.1 and WP_085795571.1 and WP_085796366.1 | -
SO4t2: Sulfate transport in via proton symport | H+ [extracellular space] + Sulfate [extracellular space] => H+ [cytosol] + Sulfate [cytosol] | several | - | WP_085796587.1 | -
St: Sulfur diffusion | Sulfur [extracellular space] <=> Sulfur [cytosol] | several | - | none (spontaneous) | -
TAURabc: Taurine transport via ABC system | ATP [cytosol] + H2O [cytosol] + Taurine [extracellular space] => ADP [cytosol] + H+ [cytosol] + Phosphate [cytosol] + Taurine [cytosol] | several | 3.6.3.36 | WP_085794244.1 and WP_085794245.1 and WP_085796221.1 | -
VALabc: L-valine transport via ABC system | ATP [cytosol] + H2O [cytosol] + L-Valine [extracellular space] => ADP [cytosol] + H+ [cytosol] + Phosphate [cytosol] + L-Valine [cytosol] | several | - | (WP_085794502.1 and WP_085794503.1 and WP_085794504.1 and WP_085794558.1 and WP_085796248.1) or (WP_085794560.1 and WP_085794852.1 and WP_085795245.1 and WP_085795556.1 and WP_085796965.1) | -
XANt2: Xanthine transport in via proton symport | H+ [extracellular space] + Xanthine [extracellular space] => H+ [cytosol] + Xanthine [cytosol] | several | - | WP_085796491.1 | -
XYLabc: D-xylose transport via ABC system | ATP [cytosol] + H2O [cytosol] + D-Xylose [extracellular space] => ADP [cytosol] + H+ [cytosol] + Phosphate [cytosol] + D-Xylose [cytosol] | several | - | WP_085794435.1 and WP_085794436.1 and WP_085794437.1 and WP_085795360.1 and WP_085795361.1 | -
Cuabc: Copper transport via ABC system | ATP [cytosol] + H2O [cytosol] + Cu2+ [extracellular space] => ADP [cytosol] + Cu2+ [cytosol] + H+ [cytosol] + Phosphate [cytosol] | several | 3.6.3.4 | WP_085794043.1 | -
Cut1: Copper export via ATPase | ATP [cytosol] + Cu2+ [cytosol] + H2O [cytosol] => ADP [cytosol] + H+ [cytosol] + Phosphate [cytosol] + Cu2+ [extracellular space] | several | 3.6.3.4 | WP_085794043.1 or WP_085797540.1 | -